Integrated stress response (ISR) signaling pathway - Vermiphilus pyriformis
KEGG pathway vpm04156
Organism: Vermiphilus pyriformis (Prokaryotes > Bacteria > Bacteria incertae sedis > Vermiphilus)
Derived from the reference map by orthology, which does not show that the pathway is active here.
Class: Cellular Processes > Cell growth and death

## Genes
* KG892_00050: tRNA-Met [K14230]
* KG892_02765: tRNA-Met [K14230]
* KG892_05510: tRNA-Ile [K14230]
* dnaK (KG892_00935): molecular chaperone DnaK [K04043]
* groL (KG892_04415): chaperonin GroEL [K04077; EC 5.6.1.7]
